Organism: Linderina pennispora. Proteins placed by automatic annotation (unreviewed entries).

Member: phosphatidylethanolamine N-methyltransferase (EC 2.1.1.17). Genes: DL89DRAFT_236500 (A0A1Y1W567)
  a 1,2-diacyl-sn-glycero-3-phosphoethanolamine + S-adenosyl-L-methionine = a 1,2-diacyl-sn-glycero-3-phospho-N-methylethanolamine + S-adenosyl-L-homocysteine + H(+) [RHEA:11164]
Member: phosphatidyl-N-methylethanolamine N-methyltransferase (EC 2.1.1.71). Genes: DL89DRAFT_14346 (A0A1Y1WLA0)
  a 1,2-diacyl-sn-glycero-3-phospho-N-methylethanolamine + S-adenosyl-L-methionine = a 1,2-diacyl-sn-glycero-3-phospho-N,N-dimethylethanolamine + S-adenosyl-L-homocysteine + H(+) [RHEA:32735]
  a 1,2-diacyl-sn-glycero-3-phospho-N,N-dimethylethanolamine + S-adenosyl-L-methionine = a 1,2-diacyl-sn-glycero-3-phosphocholine + S-adenosyl-L-homocysteine + H(+) [RHEA:32739]

Pathway: phosphatidylcholine biosynthesis (phospholipid metabolism) in Linderina pennispora.
